MapMan bin: Protein biosynthesis > ribosome biogenesis > large ribosomal subunit (LSU) > LSU proteome > component RPL24
Species: Ceratophyllum demersum
Database: MapMan bin assignment (PLAZA 5.0)
Identifier: 17.1.2.1.25
Parent bin: Protein biosynthesis > ribosome biogenesis > large ribosomal subunit (LSU) > LSU proteome

Genes assigned to this bin (2):
- CDE11G0136
- CDE02G1831
